Pathway: Metabolism of xenobiotics by cytochrome P450 - Geospiza fortis (medium ground-finch)
KEGG pathway gfr00980
Organism: Geospiza fortis (medium ground-finch) (Eukaryotes > Animals > Birds > Passeriformes)
Derived from the reference map by orthology, which does not show that the pathway is active here.
Class: Metabolism > Xenobiotics biodegradation and metabolism

## Reactions
- (1R,2S)-Naphthalene 1,2-oxide => (1R)-Hydroxy-(2R)-glutathionyl-1,2-dihydronaphthalene. (1R,2S)-Naphthalene 1,2-oxide + Glutathione <=> (1R)-Hydroxy-(2R)-glutathionyl-1,2-dihydronaphthalene (R07002, EC 2.5.1.18). Catalysed by glutathione S-transferase: MGST3 (102034317), 102034640, MGST1 (102034743), 102034805, 102034968, GSTO1 (102035433), 102038800, 102038969, MGST2 (102040682), 102044486, 102044657, 102045086; prostaglandin-H2 D-isomerase / glutathione transferase: HPGDS (102044676); glutathione S-transferase kappa 1: GSTK1 (102042875).
- (1R,2S)-Naphthalene 1,2-oxide => 1,2-Dihydronaphthalene-1,2-diol. (1R,2S)-Naphthalene 1,2-oxide + H2O <=> 1,2-Dihydronaphthalene-1,2-diol (R07013, EC 3.3.2.9). Catalysed by microsomal epoxide hydrolase: EPHX1 (102041759), 102042334.
- (1S,2R)-Naphthalene 1,2-oxide => (1R)-Glutathionyl-(2R)-hydroxy-1,2-dihydronaphthalene. (1S,2R)-Naphthalene 1,2-oxide + Glutathione <=> (1R)-Glutathionyl-(2R)-hydroxy-1,2-dihydronaphthalene (R07003, EC 2.5.1.18). Catalysed by glutathione S-transferase: MGST3, 102034640, MGST1, 102034805, 102034968, GSTO1, 102038800, 102038969, MGST2, 102044486, 102044657, 102045086; prostaglandin-H2 D-isomerase / glutathione transferase: HPGDS; glutathione S-transferase kappa 1: GSTK1.
- (1S,2R)-Naphthalene 1,2-oxide => (1S)-Hydroxy-(2S)-glutathionyl-1,2-dihydronaphthalene. (1S,2R)-Naphthalene 1,2-oxide + Glutathione <=> (1S)-Hydroxy-(2S)-glutathionyl-1,2-dihydronaphthalene (R07004, EC 2.5.1.18). Catalysed by glutathione S-transferase: MGST3, 102034640, MGST1, 102034805, 102034968, GSTO1, 102038800, 102038969, MGST2, 102044486, 102044657, 102045086; prostaglandin-H2 D-isomerase / glutathione transferase: HPGDS; glutathione S-transferase kappa 1: GSTK1.
- (1S,2R)-Naphthalene 1,2-oxide => 1,2-Dihydronaphthalene-1,2-diol. (1S,2R)-Naphthalene 1,2-oxide + H2O <=> 1,2-Dihydronaphthalene-1,2-diol (R07014, EC 3.3.2.9). Catalysed by microsomal epoxide hydrolase: EPHX1, 102042334.
- 1-Nitronaphthalene-7,8-oxide => 1-Nitro-7-hydroxy-8-glutathionyl-7,8-dihydronaphthalene. 1-Nitronaphthalene-7,8-oxide + Glutathione <=> 1-Nitro-7-hydroxy-8-glutathionyl-7,8-dihydronaphthalene (R07023, EC 2.5.1.18). Catalysed by glutathione S-transferase: MGST3, 102034640, MGST1, 102034805, 102034968, GSTO1, 102038800, 102038969, MGST2, 102044486, 102044657, 102045086; prostaglandin-H2 D-isomerase / glutathione transferase: HPGDS; glutathione S-transferase kappa 1: GSTK1.
- 1-Nitronaphthalene-7,8-oxide => 1-Nitro-7-glutathionyl-8-hydroxy-7,8-dihydronaphthalene. 1-Nitronaphthalene-7,8-oxide + Glutathione <=> 1-Nitro-7-glutathionyl-8-hydroxy-7,8-dihydronaphthalene (R07024, EC 2.5.1.18). Catalysed by glutathione S-transferase: MGST3, 102034640, MGST1, 102034805, 102034968, GSTO1, 102038800, 102038969, MGST2, 102044486, 102044657, 102045086; prostaglandin-H2 D-isomerase / glutathione transferase: HPGDS; glutathione S-transferase kappa 1: GSTK1.
- 1-Nitronaphthalene-5,6-oxide => 1-Nitro-5-hydroxy-6-glutathionyl-5,6-dihydronaphthalene. 1-Nitronaphthalene-5,6-oxide + Glutathione <=> 1-Nitro-5-hydroxy-6-glutathionyl-5,6-dihydronaphthalene (R07025, EC 2.5.1.18). Catalysed by glutathione S-transferase: MGST3, 102034640, MGST1, 102034805, 102034968, GSTO1, 102038800, 102038969, MGST2, 102044486, 102044657, 102045086; prostaglandin-H2 D-isomerase / glutathione transferase: HPGDS; glutathione S-transferase kappa 1: GSTK1.
- 1-Nitronaphthalene-5,6-oxide => 1-Nitro-5-glutathionyl-6-hydroxy-5,6-dihydronaphthalene. 1-Nitronaphthalene-5,6-oxide + Glutathione <=> 1-Nitro-5-glutathionyl-6-hydroxy-5,6-dihydronaphthalene (R07026, EC 2.5.1.18). Catalysed by glutathione S-transferase: MGST3, 102034640, MGST1, 102034805, 102034968, GSTO1, 102038800, 102038969, MGST2, 102044486, 102044657, 102045086; prostaglandin-H2 D-isomerase / glutathione transferase: HPGDS; glutathione S-transferase kappa 1: GSTK1.
- 1-Nitronaphthalene-5,6-oxide => 1-Nitro-5,6-dihydroxy-dihydronaphthalene. 1-Nitronaphthalene-5,6-oxide + H2O <=> 1-Nitro-5,6-dihydroxy-dihydronaphthalene (R07027, EC 3.3.2.9). Catalysed by microsomal epoxide hydrolase: EPHX1, 102042334.
- Bromobenzene-3,4-oxide => 3,4-Dihydro-3-hydroxy-4-S-glutathionyl bromobenzene. Bromobenzene-3,4-oxide + Glutathione <=> 3,4-Dihydro-3-hydroxy-4-S-glutathionyl bromobenzene (R07069, EC 2.5.1.18). Catalysed by glutathione S-transferase: MGST3, 102034640, MGST1, 102034805, 102034968, GSTO1, 102038800, 102038969, MGST2, 102044486, 102044657, 102045086; prostaglandin-H2 D-isomerase / glutathione transferase: HPGDS; glutathione S-transferase kappa 1: GSTK1.
- Bromobenzene-3,4-oxide => Bromobenzene-3,4-dihydrodiol. Bromobenzene-3,4-oxide + H2O <=> Bromobenzene-3,4-dihydrodiol (R07071, EC 3.3.2.9). Catalysed by microsomal epoxide hydrolase: EPHX1, 102042334.
- Bromobenzene-2,3-oxide => 2,3-Dihydro-2-S-glutathionyl-3-hydroxy bromobenzene. Bromobenzene-2,3-oxide + Glutathione <=> 2,3-Dihydro-2-S-glutathionyl-3-hydroxy bromobenzene (R07070, EC 2.5.1.18). Catalysed by glutathione S-transferase: MGST3, 102034640, MGST1, 102034805, 102034968, GSTO1, 102038800, 102038969, MGST2, 102044486, 102044657, 102045086; prostaglandin-H2 D-isomerase / glutathione transferase: HPGDS; glutathione S-transferase kappa 1: GSTK1.
- Bromobenzene-2,3-oxide => Bromobenzene-2,3-dihydrodiol. Bromobenzene-2,3-oxide + H2O <=> Bromobenzene-2,3-dihydrodiol (R07072, EC 3.3.2.9). Catalysed by microsomal epoxide hydrolase: EPHX1, 102042334.
- Benzo[a]pyrene-7,8-oxide => Benzo[a]pyrene-7,8-dihydrodiol. Benzo[a]pyrene-7,8-oxide + H2O <=> Benzo[a]pyrene-7,8-dihydrodiol (R07082, EC 3.3.2.9). Catalysed by microsomal epoxide hydrolase: EPHX1, 102042334.
- Benzo[a]pyrene-7,8-dihydrodiol => 7,8-Dihydro-7-hydroxy-8-S-glutathionyl-benzo[a]pyrene. Benzo[a]pyrene-7,8-dihydrodiol + Glutathione <=> 7,8-Dihydro-7-hydroxy-8-S-glutathionyl-benzo[a]pyrene + H2O (R07084, EC 2.5.1.18). Catalysed by glutathione S-transferase: MGST3, 102034640, MGST1, 102034805, 102034968, GSTO1, 102038800, 102038969, MGST2, 102044486, 102044657, 102045086; prostaglandin-H2 D-isomerase / glutathione transferase: HPGDS; glutathione S-transferase kappa 1: GSTK1.
- Benzo[a]pyrene-4,5-oxide => 4,5-Dihydro-4-hydroxy-5-S-glutathionyl-benzo[a]pyrene. Benzo[a]pyrene-4,5-oxide + Glutathione <=> 4,5-Dihydro-4-hydroxy-5-S-glutathionyl-benzo[a]pyrene (R07083, EC 2.5.1.18). Catalysed by glutathione S-transferase: MGST3, 102034640, MGST1, 102034805, 102034968, GSTO1, 102038800, 102038969, MGST2, 102044486, 102044657, 102045086; prostaglandin-H2 D-isomerase / glutathione transferase: HPGDS; glutathione S-transferase kappa 1: GSTK1.
- 2,2-Dichloroacetaldehyde => S-(2,2-Dichloro-1-hydroxy)ethyl glutathione. 2,2-Dichloroacetaldehyde + Glutathione <=> S-(2,2-Dichloro-1-hydroxy)ethyl glutathione (R07091, EC 2.5.1.18). Catalysed by glutathione S-transferase: MGST3, 102034640, MGST1, 102034805, 102034968, GSTO1, 102038800, 102038969, MGST2, 102044486, 102044657, 102045086; prostaglandin-H2 D-isomerase / glutathione transferase: HPGDS; glutathione S-transferase kappa 1: GSTK1.
- 1,1-Dichloroethylene epoxide => 2-(S-Glutathionyl)acetyl chloride. 1,1-Dichloroethylene epoxide + Glutathione <=> 2-(S-Glutathionyl)acetyl chloride + Hydrochloric acid (R07092, EC 2.5.1.18). Catalysed by glutathione S-transferase: MGST3, 102034640, MGST1, 102034805, 102034968, GSTO1, 102038800, 102038969, MGST2, 102044486, 102044657, 102045086; prostaglandin-H2 D-isomerase / glutathione transferase: HPGDS; glutathione S-transferase kappa 1: GSTK1.
- 2-(S-Glutathionyl)acetyl chloride => 2-(S-Glutathionyl)acetyl glutathione. 2-(S-Glutathionyl)acetyl chloride + Glutathione <=> 2-(S-Glutathionyl)acetyl glutathione + Hydrochloric acid (R07094, EC 2.5.1.18). Catalysed by glutathione S-transferase: MGST3, 102034640, MGST1, 102034805, 102034968, GSTO1, 102038800, 102038969, MGST2, 102044486, 102044657, 102045086; prostaglandin-H2 D-isomerase / glutathione transferase: HPGDS; glutathione S-transferase kappa 1: GSTK1.
- Chloroacetyl chloride => S-(2-Chloroacetyl)glutathione. Chloroacetyl chloride + Glutathione <=> S-(2-Chloroacetyl)glutathione + Hydrochloric acid (R07093, EC 2.5.1.18). Catalysed by glutathione S-transferase: MGST3, 102034640, MGST1, 102034805, 102034968, GSTO1, 102038800, 102038969, MGST2, 102044486, 102044657, 102045086; prostaglandin-H2 D-isomerase / glutathione transferase: HPGDS; glutathione S-transferase kappa 1: GSTK1.
- Chloral hydrate => Trichloroacetate. Chloral hydrate + NAD+ <=> Trichloroacetate + NADH + H+ (R07104, EC 1.2.1.5). Catalysed by aldehyde dehydrogenase (NAD(P)+): 102032126, ALDH3B1 (102032291).
- Chloral hydrate => Trichloroethanol. Chloral hydrate + NADH + H+ <=> Trichloroethanol + NAD+ + H2O (R07105, EC 1.1.1.1). Catalysed by S-(hydroxymethyl)glutathione dehydrogenase / alcohol dehydrogenase: ADH5 (102031372); alcohol dehydrogenase 1/7: 102038267, 102039056.
- Trichloroethanol <=> Trichloroethanol glucuronide. Trichloroethanol + UDP-glucuronate <=> Trichloroethanol glucuronide + UDP (R07106, EC 2.4.1.17). Catalysed by glucuronosyltransferase: UGT2A1 (102032537), 102043266, 102043435, 102043602, 102043764, 102043925, 102044098, 102044770.
- Trichloroethene => S-(1,2-Dichlorovinyl)glutathione. Trichloroethene + Glutathione <=> S-(1,2-Dichlorovinyl)glutathione + Hydrochloric acid (R07100, EC 2.5.1.18). Catalysed by glutathione S-transferase: MGST3, 102034640, MGST1, 102034805, 102034968, GSTO1, 102038800, 102038969, MGST2, 102044486, 102044657, 102045086; prostaglandin-H2 D-isomerase / glutathione transferase: HPGDS; glutathione S-transferase kappa 1: GSTK1.
- 2-Bromoacetaldehyde => S-(Formylmethyl)glutathione. 2-Bromoacetaldehyde + Glutathione <=> S-(Formylmethyl)glutathione + Hydrobromic acid (R07116, EC 2.5.1.18). Catalysed by glutathione S-transferase: MGST3, 102034640, MGST1, 102034805, 102034968, GSTO1, 102038800, 102038969, MGST2, 102044486, 102044657, 102045086; prostaglandin-H2 D-isomerase / glutathione transferase: HPGDS; glutathione S-transferase kappa 1: GSTK1.
- 1,2-Dibromoethane => Glutathione episulfonium ion. 1,2-Dibromoethane + Glutathione + H+ <=> Glutathione episulfonium ion + 2 Hydrobromic acid (R07113, EC 2.5.1.18). Catalysed by glutathione S-transferase: MGST3, 102034640, MGST1, 102034805, 102034968, GSTO1, 102038800, 102038969, MGST2, 102044486, 102044657, 102045086; prostaglandin-H2 D-isomerase / glutathione transferase: HPGDS; glutathione S-transferase kappa 1: GSTK1.
- Aflatoxin B1-exo-8,9-epoxide => Aflatoxin B1exo-8,9-epoxide-GSH. Aflatoxin B1-exo-8,9-epoxide + Glutathione <=> Aflatoxin B1exo-8,9-epoxide-GSH (R09409, EC 2.5.1.18). Catalysed by glutathione S-transferase: MGST3, 102034640, MGST1, 102034805, 102034968, GSTO1, 102038800, 102038969, MGST2, 102044486, 102044657, 102045086; prostaglandin-H2 D-isomerase / glutathione transferase: HPGDS; glutathione S-transferase kappa 1: GSTK1.
- Aflatoxin B1-exo-8,9-epoxide => Aflatoxin B1 diol. Aflatoxin B1-exo-8,9-epoxide + H2O <=> Aflatoxin B1 diol (R09410, EC 3.3.2.9). Catalysed by microsomal epoxide hydrolase: EPHX1, 102042334.
- Aflatoxin B1 dialdehyde <=> 1,2,3,4-Tetrahydro-alpha,7-dihydroxy-beta-(hydroxymethyl)-9-methoxy-3,4-dioxocyclopenta[c][1]benzopyran-6-propanal (R09412). Catalysed by aflatoxin B1 aldehyde reductase: AKR7A2 (102037336).
- 1,2,3,4-Tetrahydro-alpha,7-dihydroxy-beta-(hydroxymethyl)-9-methoxy-3,4-dioxocyclopenta[c][1]benzopyran-6-propanal <=> 6-[2,3-Dihydroxy-1-(hydroxymethyl)propyl]-1,2-dihydro-7-hydroxy-9-methoxy-cyclopenta[c][1]benzopyran-3,4-dione (R09414). Catalysed by aflatoxin B1 aldehyde reductase: AKR7A2.
- Aflatoxin B1 dialdehyde <=> alpha-(1,2-Dihydroxyethyl)-1,2,3,4-tetrahydro-7-hydroxy-9-methoxy-3,4-dioxocyclopenta[c][1]benzopyran-6-acetaldehyde (R09413). Catalysed by aflatoxin B1 aldehyde reductase: AKR7A2.
- alpha-(1,2-Dihydroxyethyl)-1,2,3,4-tetrahydro-7-hydroxy-9-methoxy-3,4-dioxocyclopenta[c][1]benzopyran-6-acetaldehyde <=> 6-[2,3-Dihydroxy-1-(hydroxymethyl)propyl]-1,2-dihydro-7-hydroxy-9-methoxy-cyclopenta[c][1]benzopyran-3,4-dione (R09415). Catalysed by aflatoxin B1 aldehyde reductase: AKR7A2.
- 1a,11b-Dihydro-4,9-dimethylbenz[a]anthra[3,4-b]oxirene => trans-3,4-Dihydro-3,4-dihydroxy-7,12-dimethylbenz[a]anthracene. 1a,11b-Dihydro-4,9-dimethylbenz[a]anthra[3,4-b]oxirene + H2O <=> trans-3,4-Dihydro-3,4-dihydroxy-7,12-dimethylbenz[a]anthracene (R09417, EC 3.3.2.9). Catalysed by microsomal epoxide hydrolase: EPHX1, 102042334.
- 4-(N-Nitrosomethylamino)-1-(3-pyridyl)-1-butanone => 4-(Methylnitrosamino)-1-(3-pyridyl)-1-butanol. 4-(N-Nitrosomethylamino)-1-(3-pyridyl)-1-butanone + NADPH + H+ <=> 4-(Methylnitrosamino)-1-(3-pyridyl)-1-butanol + NADP+ (R09420, EC 1.1.1.146, 1.1.1.184). Catalysed by carbonyl reductase 1: CBR1 (102043656); corticosteroid 11-beta-dehydrogenase isozyme 1: 102037915, 102038088, HSD11B1L (102042869).
- Links 4-(Methylnitrosamino)-1-(3-pyridyl)-1-butanol and 4-(Methylnitrosamino)-1-(3-pyridyl)-1-butanol glucuronide. 4-(Methylnitrosamino)-1-(3-pyridyl)-1-butanol + UDP-glucuronate <=> 4-(Methylnitrosamino)-1-(3-pyridyl)-1-butanol glucuronide + UDP (R09426, EC 2.4.1.17). Catalysed by glucuronosyltransferase: UGT2A1, 102043266, 102043435, 102043602, 102043764, 102043925, 102044098, 102044770.
- Links 4-(Methylnitrosamino)-1-(3-pyridyl)-1-butanol and NNAL-N-glucuronide. 4-(Methylnitrosamino)-1-(3-pyridyl)-1-butanol + UDP-glucuronate <=> NNAL-N-glucuronide + UDP (R09427, EC 2.4.1.17). Catalysed by glucuronosyltransferase: UGT2A1, 102043266, 102043435, 102043602, 102043764, 102043925, 102044098, 102044770.
- 7,12-Dimethylbenz[a]anthracene 5,6-oxide => trans-5,6-Dihydro-5,6-dihydroxy-7,12-dimethylbenz[a]anthracene. 7,12-Dimethylbenz[a]anthracene 5,6-oxide + H2O <=> trans-5,6-Dihydro-5,6-dihydroxy-7,12-dimethylbenz[a]anthracene (R09443, EC 3.3.2.9). Catalysed by microsomal epoxide hydrolase: EPHX1, 102042334.
